Pathway: Arginine biosynthesis - Methanolobus mangrovi
KEGG pathway mmav00220
Organism: Methanolobus mangrovi (Prokaryotes > Archaea > Methanobacteriota > Methanolobus)
Derived from the reference map by orthology, which does not show that the pathway is active here.
Class: Metabolism > Amino acid metabolism

Ornithine biosynthesis, glutamate => ornithine (module M00028, complete in this genome)
(1) L-Glutamate => N-Acetyl-L-glutamate. Acetyl-CoA + L-Glutamate <=> CoA + N-Acetyl-L-glutamate (R00259, EC 2.3.1.1). Catalysed by amino-acid N-acetyltransferase: RE476_08400, RE476_12560; glutamate N-acetyltransferase / amino-acid N-acetyltransferase: argJ (RE476_07470).
(2) N-Acetyl-L-glutamate => N-Acetyl-L-glutamate 5-phosphate. ATP + N-Acetyl-L-glutamate <=> ADP + N-Acetyl-L-glutamate 5-phosphate (R02649, EC 2.7.2.8). Catalysed by acetylglutamate kinase: argB (RE476_08435).
(3) N-Acetyl-L-glutamate 5-phosphate => N-Acetyl-L-glutamate 5-semialdehyde. N-Acetyl-L-glutamate 5-semialdehyde + Orthophosphate + NADP+ <=> N-Acetyl-L-glutamate 5-phosphate + NADPH + H+ (R03443, EC 1.2.1.38). Catalysed by N-acetyl-gamma-glutamyl-phosphate reductase: argC (RE476_07465).
(4) N-Acetyl-L-glutamate 5-semialdehyde => N-Acetylornithine. N-Acetylornithine + 2-Oxoglutarate <=> N-Acetyl-L-glutamate 5-semialdehyde + L-Glutamate (R02283, EC 2.6.1.11). Catalysed by acetylornithine/N-succinyldiaminopimelate aminotransferase: RE476_12315.
(5) N-Acetylornithine <=> L-Ornithine. N-Acetylornithine + L-Glutamate <=> L-Ornithine + N-Acetyl-L-glutamate (R02282, EC 2.3.1.35). Catalysed by glutamate N-acetyltransferase / amino-acid N-acetyltransferase: argJ.

Arginine biosynthesis, ornithine => arginine (module M00844, complete in this genome)
(1) Carbamoyl phosphate + L-Ornithine => L-Citrulline. Carbamoyl phosphate + L-Ornithine <=> Orthophosphate + L-Citrulline (R01398, EC 2.1.3.3). Catalysed by ornithine carbamoyltransferase: argF (RE476_07125).
(2) L-Citrulline + L-Aspartate => N-(L-Arginino)succinate. ATP + L-Citrulline + L-Aspartate <=> AMP + Diphosphate + N-(L-Arginino)succinate (R01954, EC 6.3.4.5). Catalysed by argininosuccinate synthase: RE476_05150.
(3) N-(L-Arginino)succinate => L-Arginine + Fumarate. N-(L-Arginino)succinate <=> Fumarate + L-Arginine (R01086, EC 4.3.2.1). Catalysed by argininosuccinate lyase: argH (RE476_03020).

Ornithine-ammonia cycle (module M00978, partly present)
(1) Ammonia => L-Glutamine. ATP + L-Glutamate + Ammonia <=> ADP + Orthophosphate + L-Glutamine (R00253, EC 6.3.1.2). Catalysed by glutamine synthetase: glnA (RE476_08350), glnA (RE476_08380).
(2) L-Glutamine => Carbamoyl phosphate. 2 ATP + L-Glutamine + HCO3- + H2O <=> 2 ADP + Orthophosphate + L-Glutamate + Carbamoyl phosphate (R00575, EC 6.3.5.5). Catalysed by carbamoyl-phosphate synthase large subunit: carB (RE476_05145); carbamoyl-phosphate synthase small subunit: carA (RE476_05140).
(3) Carbamoyl phosphate => L-Citrulline. Reaction R01398 (argF), as in step 1 of module M00844.
(4) L-Citrulline => N-(L-Arginino)succinate. Reaction R01954 (RE476_05150), as in step 2 of module M00844.
(5) N-(L-Arginino)succinate => L-Arginine. Reaction R01086 (argH), as in step 3 of module M00844.
(6) L-Arginine => CO2 + Ammonia. Reaction R13308. No gene is listed for this step.

Further reactions
  L-Glutamate <=> Ammonia. L-Glutamate + NAD+ + H2O <=> 2-Oxoglutarate + Ammonia + NADH + H+ (R00243, EC 1.4.1.3). Catalysed by glutamate dehydrogenase (NAD(P)+): RE476_09285.
  L-Glutamate <=> Ammonia. L-Glutamate + NADP+ + H2O <=> 2-Oxoglutarate + Ammonia + NADPH + H+ (R00248, EC 1.4.1.3). Catalysed by glutamate dehydrogenase (NAD(P)+): RE476_09285.
  L-Glutamine => Ammonia. L-Glutamine + H2O <=> L-Glutamate + Ammonia (R00256, EC 3.5.1.2, 6.3.5.5). Catalysed by carbamoyl-phosphate synthase large subunit: carB; carbamoyl-phosphate synthase small subunit: carA; phosphoribosylformylglycinamidine synthase subunit PurQ / glutaminase: purQ (RE476_04595).
  2-Oxoglutarate => L-Glutamate. L-Aspartate + 2-Oxoglutarate <=> Oxaloacetate + L-Glutamate (R00355, EC 2.6.1.1). Catalysed by aspartate aminotransferase: RE476_02040, RE476_09735.

Modules complete in this genome
  Ornithine biosynthesis, glutamate => ornithine (M00028)
  Arginine biosynthesis, ornithine => arginine (M00844)
